Path2Models BMID000000141846: Porphyrin and chlorophyll metabolism
Organism: Coccidioides immitis (strain RS)
19 reactions and 17 genes.
The model assigns no subsystems; reactions are grouped by the KEGG pathway of their KEGG reaction, so a group may be only a fragment of its pathway. Arrows are two-way because the pipeline did not curate directions.

- H(+) + glycine + succinyl-CoA(5-) <=> CoA + CO(2) + 5-aminolevulinate in the intracellular. succinyl-CoA:glycine C-succinyltransferase (decarboxylating) (EC 2.3.1.37), encoded by CIMG_06055.
- H(+) + 2 H2O + porphobilinogen(1-) <=> 2 5-aminolevulinate in the intracellular. 5-aminolevulinate hydro-lyase (adding 5-aminolevulinate and cyclizing; porphobilinogen-forming) (EC 4.2.1.24), encoded by CIMG_07220.
- 5-aminolevulinate <=> (S)-4-amino-5-oxopentanoic acid zwitterion in the intracellular. (S)-4-Amino-5-oxopentanoate 4,5-aminomutase (EC 5.4.3.8), encoded by CIMG_01969.
- 2 H(+) + dioxygen + coproporphyrinogen III(4-) <=> 2 CO(2) + 2 H2O + protoporphyrinogen(2-) in the intracellular. Coproporphyrinogen:oxygen oxidoreductase(decarboxylating) (EC 1.3.3.3), encoded by CIMG_02510.
- 4 H(+) + uroporphyrinogen III(8-) <=> 4 CO(2) + coproporphyrinogen III(4-) in the intracellular. Uroporphyrinogen-III carboxy-lyase (EC 4.1.1.37), encoded by CIMG_04886.
- 4 H(+) + uroporphyrinogen I <=> 4 CO(2) + coproporphyrinogen I in the intracellular. Uroporphyrinogen I carboxy-lyase (EC 4.1.1.37), encoded by CIMG_04886.
- 2 CO(2) + 2 5'-deoxyadenosine + protoporphyrinogen(2-) + 2 L-methionine zwitterion <=> 2 S-adenosyl-L-methionine + coproporphyrinogen III(4-) in the intracellular. coproporphyrinogen-III:S-adenosyl-L-methionine oxidoreductase(decarboxylating) (EC 1.3.99.22), encoded by CIMG_02510.
- H(+) + 2 S-adenosyl-L-homocysteine + dihydrosirohydrochlorin <=> 2 S-adenosyl-L-methionine + uroporphyrinogen III(8-) in the intracellular. S-adenosyl-L-methionine:uroporphyrin-III C-methyltransferase (EC 2.1.1.107), encoded by CIMG_00468.
- H2O + uroporphyrinogen III(8-) <=> preuroporphyrinogen(8-) in the intracellular. Hydroxymethylbilane hydro-lyase(cyclizing) (EC 4.2.1.75), encoded by CIMG_01716.
- H2O + 4 porphobilinogen(1-) <=> 4 NH4(+) + preuroporphyrinogen(8-) in the intracellular. porphobilinogen:(4-[2-carboxyethyl]-3-[carboxymethyl]pyrrol-2-yl)methyltransferase (hydrolysing) (EC 2.5.1.61, 4.2.1.24, 4.3.1.8), encoded by CIMG_09179.
- 3 hydrogen peroxide + Protoporphyrin <=> protoporphyrinogen(2-) + 3 dioxygen in the intracellular. protoporphyrinogen-IX:oxygen oxidoreductase (EC 1.3.3.4), encoded by CIMG_01106.
- Protoporphyrin + 3 Menaquinol <=> protoporphyrinogen(2-) + 3 Menaquinone in the intracellular. protoporphyrinogen IX:menaquinone oxidoreductase (EC 1.3.5.3), encoded by CIMG_01106.
- holocytochrome c <=> heme b + Apocytochrome c in the intracellular. Cytochrome c apocytochrome-c-lyase (EC 4.4.1.17), encoded by CIMG_04155 or CIMG_08537.
- H2O + heme b + Farnesyl diphosphate <=> diphosphate(3-) + ferroheme o in the intracellular. protoheme IX farnesyltransferase (EC 2.5.1.-), encoded by CIMG_08854.
- ferroheme o <=> heme a in the intracellular. R07412, encoded by CIMG_01309.
- ATP + L-glutamate + tRNA(Glu) <=> diphosphate(3-) + AMP + L-glutamyl-tRNA(Glu) in the intracellular. L-glutamate:tRNA(Glu) ligase (AMP-forming) (EC 6.1.1.17, 6.1.1.24), encoded by CIMG_03776 or CIMG_09502.
- 2 H(+) + heme b <=> Fe(2+) + Protoporphyrin in the intracellular. protoheme ferro-lyase (protoporphyrin-forming) (EC 4.99.1.1), encoded by CIMG_06146.
- H(+) + 2 H(+) + siroheme <=> Fe(2+) + sirohydrochlorin in the intracellular. S-Adenosyl-L-methionine:uroporphyrin-III C-methyltransferase (EC 4.99.1.4), encoded by CIMG_05467.
- H(+) + NADH(2-) + sirohydrochlorin <=> NAD(+) + dihydrosirohydrochlorin in the intracellular. S-Adenosyl-L-methionine:uroporphyrin-III C-methyltransferase (EC 1.3.1.76, 2.1.1.107), encoded by CIMG_05467.